Organism: Eubosmina coregoni. Proteins placed by automatic annotation (unreviewed entries).

Sub-pathway: glutaryl-CoA from L-lysine
Step 1 of 6: saccharopine dehydrogenase (NADP(+), L-lysine-forming) (EC 1.5.1.8); saccharopine dehydrogenase (NAD(+), L-glutamate-forming) (EC 1.5.1.9). Genes: EOG090X0141 (A0A4Y7LNL0)
  L-saccharopine + NADP(+) + H2O = L-lysine + 2-oxoglutarate + NADPH + H(+) [RHEA:19373]
  L-saccharopine + NAD(+) + H2O = (S)-2-amino-6-oxohexanoate + L-glutamate + NADH + H(+) [RHEA:24520]

Pathway: L-lysine degradation via saccharopine pathway (amino-acid degradation) in Eubosmina coregoni.
